Organism: Microlunatus sagamiharensis. Proteins placed by automatic annotation (unreviewed entries).

Member: aconitate hydratase (EC 4.2.1.3). Genes: SAMN04488544_1204 (A0A1H2M0R2)
  citrate = D-threo-isocitrate [RHEA:10336]
Member: 3-isopropylmalate dehydratase (EC 4.2.1.33). Genes: leuC (SAMN04488544_1051, A0A1H2LY35)
  (2R,3S)-3-isopropylmalate = (2S)-2-isopropylmalate [RHEA:32287]

Pathway: propanoate degradation (organic acid metabolism) in Microlunatus sagamiharensis.
